Carnitine metabolism in Salinibacillus kushneri

Class: Amine and polyamine metabolism. Proteins placed by automatic annotation (unreviewed entries).

Member: carnitine 3-dehydrogenase (EC 1.1.1.108). Genes: SAMN05421676_11649 (A0A1I0J6V0)
  carnitine + NAD(+) = 3-dehydrocarnitine + NADH + H(+) [RHEA:19265]
